# Secondary metabolism > phenolics > coumarin biosynthesis

Organism: Aquilegia oxysepala
Source: MapMan bin assignment (PLAZA 5.0)

Secondary metabolism > phenolics > coumarin biosynthesis > coumarin synthase (COSY) (2):
Aqoxy2G00757 Aqoxy4G00487

Identifier: 9.2.3
Parent bin: Secondary metabolism > phenolics
Child terms with annotated genes: Secondary metabolism > phenolics > coumarin biosynthesis > coumarin synthase (COSY) (2)
